Chlorophyll biosynthesis in Ostreococcus tauri

Class: Porphyrin-containing compound metabolism. Proteins placed by automatic annotation (unreviewed entries).

Member: protochlorophyllide reductase (EC 1.3.1.33). Genes: OT_ostta07g01740 (Q015J2)
  chlorophyllide a + NADP(+) = protochlorophyllide a + NADPH + H(+) [RHEA:11132]
Member: magnesium chelatase (EC 6.6.1.1). Genes: OT_ostta15g01270 (Q00V80), OT_ostta05g04960 (Q018A8), OT_ostta01g05690 (A0A090LYJ6), OT_ostta02g02380 (A0A090MBS7)
  protoporphyrin IX + Mg(2+) + ATP + H2O = Mg-protoporphyrin IX + ADP + phosphate + 3 H(+) [RHEA:13961]
Member: magnesium-protoporphyrin IX monomethyl ester (oxidative) cyclase (EC 1.14.13.81). Genes: OT_ostta15g02680 (A0A096PB99)
  Mg-protoporphyrin IX 13-monomethyl ester + 3 NADPH + 3 O2 + 2 H(+) = 3,8-divinyl protochlorophyllide a + 3 NADP(+) + 5 H2O [RHEA:33235]
Member: 3,8-divinyl protochlorophyllide a 8-vinyl-reductase (NADPH) (EC 1.3.1.75). Genes: OT_ostta15g01850 (A0A096PA28)
  protochlorophyllide a + NADP(+) = 3,8-divinyl protochlorophyllide a + NADPH + H(+) [RHEA:48884]
Other members. Genes: OT_ostta05g00530 (A0A090M6T7)
